MapMan bin: Photosynthesis > photophosphorylation > photosystem II > assembly > assembly factor (RBD1)
Species: Saccharum spontaneum
Database: MapMan bin assignment (PLAZA 5.0)
Identifier: 1.1.1.3.15
Parent bin: Photosynthesis > photophosphorylation > photosystem II > assembly

Genes assigned to this bin (6):
Sspon.03G0025850-1B, Sspon.03G0025850-2P, Sspon.03G0025850-2C, Sspon.03G0025860-1B, Sspon.03G0025850-3D, Sspon.03G0025850-1P
